7,8-dihydroneopterin triphosphate biosynthesis in Dyadobacter koreensis

Class: Cofactor biosynthesis. Proteins placed by automatic annotation (unreviewed entries).

Sub-pathway: 7,8-dihydroneopterin triphosphate from GTP
Step 1 of 1: GTP cyclohydrolase I (EC 3.5.4.16). Genes: folE (SAMN04487995_0187, A0A1H6Q1X1), folE (SAMN04487995_4273, A0A1H6XZN6)
  GTP + H2O = 7,8-dihydroneopterin 3'-triphosphate + formate + H(+) [RHEA:17473]
